# Cell cycle organisation > mitosis and meiosis > meiotic recombination > meiotic crossover > FIGL1-FLIP meiotic crossover regulator complex > ATPase component FIGL1

Organism: Lupinus albus
Source: MapMan bin assignment (PLAZA 5.0)

Genes assigned to this bin (1):
- Lalb_Chr22g0360411

Identifier: 13.3.5.5.5.1
Parent bin: Cell cycle organisation > mitosis and meiosis > meiotic recombination > meiotic crossover > FIGL1-FLIP meiotic crossover regulator complex
